KBase model GCF_000069025.1: D-Glutamine and D-glutamate metabolism
Organism: Halobacterium salinarum R1
3 reactions.
The model file names no subsystems; reactions are grouped by the subsystem or pathway that their identifiers have in BiGG, VMH, KEGG or MetaCyc, so a group may be only a fragment of its pathway.

1. glutamate racemase (rxn00193_c0), EC 5.1.1.3
   L-Glutamate → D-Glutamate  (cytosol)
   KEGG R00260

2. UDP-N-acetylmuramoyl-L-alanine:D-glutamate ligase(ADP-forming) (rxn02008_c0), EC 6.3.2.9
   ATP + D-Glutamate + UDP-N-acetylmuramoyl-L-alanine → ADP + Phosphate + H+ + UDP-N-acetylmuramoyl-L-alanyl-D-glutamate  (cytosol)
   KEGG R02783

3. UDP-N-acetylmuramate:L-alanine ligase (ADP-forming) (rxn02286_c0), EC 6.3.2.8
   ATP + L-Alanine + UDP-MurNAc → ADP + Phosphate + H+ + UDP-N-acetylmuramoyl-L-alanine  (cytosol)
   KEGG R03193